# O-Antigen nucleotide sugar biosynthesis - Pseudomonas lijiangensis
KEGG pathway plij00541
Organism: Pseudomonas lijiangensis (Prokaryotes > Bacteria > other Gammaproteobacteria > Pseudomonas)
Projected from a reference pathway through KEGG orthologs, so not all of it need apply to this organism.
Class: Metabolism > Glycan biosynthesis and metabolism

[dTDP-L-Rha biosynthesis, Glc-1P => dTDP-L-Rha (module M00793, complete in this genome)]
1) D-Glucose 1-phosphate => dTDP-glucose. dTTP + D-Glucose 1-phosphate <=> Diphosphate + dTDP-glucose (R02328, EC 2.7.7.24). Catalysed by glucose-1-phosphate thymidylyltransferase: rfbA (KQP88_24260), rfbA (KQP88_04185).
2) dTDP-glucose => dTDP-4-oxo-6-deoxy-D-glucose. dTDP-glucose <=> dTDP-4-oxo-6-deoxy-D-glucose + H2O (R06513, EC 4.2.1.46). Catalysed by dTDP-glucose 4,6-dehydratase: rfbB (KQP88_24255), rfbB (KQP88_04195).
3) dTDP-4-oxo-6-deoxy-D-glucose <=> dTDP-4-dehydro-beta-L-rhamnose (R06514, EC 5.1.3.13). Catalysed by dTDP-4-dehydrorhamnose 3,5-epimerase: rfbC (KQP88_24265).
4) dTDP-4-dehydro-beta-L-rhamnose => dTDP-L-rhamnose. dTDP-L-rhamnose + NADP+ <=> dTDP-4-dehydro-beta-L-rhamnose + NADPH + H+ (R02777, EC 1.1.1.133). Catalysed by dTDP-4-dehydrorhamnose reductase: rfbD (KQP88_04190), KQP88_21670.

[UDP-L-FucNAc biosynthesis, UDP-GlcNAc => UDP-L-FucNAc (module M00923, complete in this genome)]
1) UDP-N-acetyl-alpha-D-glucosamine => UDP-2-acetamido-2,6-dideoxy-beta-L-arabino-hexos-4-ulose. UDP-N-acetyl-alpha-D-glucosamine <=> UDP-2-acetamido-2,6-dideoxy-beta-L-arabino-hexos-4-ulose + H2O (R09697, EC 4.2.1.115). Catalysed by UDP-N-acetylglucosamine 4,6-dehydratase: KQP88_19085.
2) UDP-2-acetamido-2,6-dideoxy-beta-L-arabino-hexos-4-ulose <=> UDP-2-acetamido-2,6-dideoxy-beta-L-lyxo-4-hexulose (R12553, EC 1.1.1.367). Catalysed by UDP-2-acetamido-2,6-beta-L-arabino-hexul-4-ose reductase: KQP88_19080.
3) UDP-2-acetamido-2,6-dideoxy-beta-L-lyxo-4-hexulose => UDP-2-acetamido-2,6-dideoxy-beta-L-talose. UDP-2-acetamido-2,6-dideoxy-beta-L-lyxo-4-hexulose + NADPH + H+ <=> UDP-2-acetamido-2,6-dideoxy-beta-L-talose + NADP+ (R12552, EC 1.1.1.367). Catalysed by UDP-2-acetamido-2,6-beta-L-arabino-hexul-4-ose reductase: KQP88_19080.
4) UDP-2-acetamido-2,6-dideoxy-beta-L-talose <=> UDP-N-acetyl-beta-L-fucosamine (R10676, EC 5.1.3.28). Catalysed by UDP-N-acetyl-L-fucosamine synthase: wecB (KQP88_19075).

[GDP-D-Rha4N biosynthesis, Fru-6P => GDP-D-Rha4N (module M01006, complete in this genome)]
1) D-Fructose 6-phosphate => D-Mannose 6-phosphate. D-Mannose 6-phosphate <=> D-Fructose 6-phosphate (R00772, EC 5.3.1.8). Catalysed by mannose-1-phosphate guanylyltransferase / mannose-6-phosphate isomerase: KQP88_04800, KQP88_15200.
2) D-Mannose 6-phosphate <=> D-Mannose 1-phosphate (R01818, EC 5.4.2.8). Catalysed by phosphomannomutase / phosphoglucomutase: KQP88_00725.
3) D-Mannose 1-phosphate <=> GDP-mannose. GTP + D-Mannose 1-phosphate <=> Diphosphate + GDP-mannose (R00885, EC 2.7.7.13). Catalysed by mannose-1-phosphate guanylyltransferase / mannose-6-phosphate isomerase: KQP88_04800, KQP88_15200.
4) GDP-mannose => GDP-4-dehydro-6-deoxy-D-mannose. GDP-mannose <=> GDP-4-dehydro-6-deoxy-D-mannose + H2O (R00888, EC 4.2.1.47). Catalysed by GDPmannose 4,6-dehydratase: gmd (KQP88_00695).
5) GDP-4-dehydro-6-deoxy-D-mannose => GDP-4-amino-4,6-dideoxy-alpha-D-mannose. GDP-4-amino-4,6-dideoxy-alpha-D-mannose + 2-Oxoglutarate <=> GDP-4-dehydro-6-deoxy-D-mannose + L-Glutamate (R10460, EC 2.6.1.102). Catalysed by perosamine synthetase: KQP88_09150, KQP88_09160.

[UDP-QuiNAc biosynthesis, UDP-GlcNAc => UDP-QuiNAc (module M01009, complete in this genome)]
1) UDP-N-acetyl-alpha-D-glucosamine => UDP-2-acetamido-4-dehydro-2,6-dideoxyglucose. UDP-N-acetyl-alpha-D-glucosamine <=> UDP-2-acetamido-4-dehydro-2,6-dideoxyglucose + H2O (R10266, EC 4.2.1.135). Catalysed by UDP-N-acetylglucosamine 4,6-dehydratase: KQP88_17730, KQP88_19060.
2) UDP-2-acetamido-4-dehydro-2,6-dideoxyglucose => UDP-2-acetamido-2,6-dideoxy-alpha-D-glucose. UDP-2-acetamido-4-dehydro-2,6-dideoxyglucose + NADPH + H+ <=> UDP-2-acetamido-2,6-dideoxy-alpha-D-glucose + NADP+ (R12556, EC 1.1.1.426). Catalysed by UDP-N-acetyl-alpha-D-quinovosamine dehydrogenase: KQP88_19065. Alternatively: UDP-2-acetamido-4-dehydro-2,6-dideoxyglucose + NADH + H+ <=> UDP-2-acetamido-2,6-dideoxy-alpha-D-glucose + NAD+ (R12760, EC 1.1.1.426). Catalysed by UDP-N-acetyl-alpha-D-quinovosamine dehydrogenase: KQP88_19065.

[GDP-D-Rha biosynthesis, GDP-Man => GDP-D-Rha (module M01018, complete in this genome)]
1) GDP-mannose => GDP-4-dehydro-6-deoxy-D-mannose. Reaction R00888 (gmd), as in step 4 of module M01006.
2) GDP-4-dehydro-6-deoxy-D-mannose => GDP-6-deoxy-D-mannose. GDP-6-deoxy-D-mannose + NAD+ <=> GDP-4-dehydro-6-deoxy-D-mannose + NADH + H+ (R03397, EC 1.1.1.281). Catalysed by GDP-4-dehydro-6-deoxy-D-mannose reductase: KQP88_00690. Alternatively: GDP-6-deoxy-D-mannose + NADP+ <=> GDP-4-dehydro-6-deoxy-D-mannose + NADPH + H+ (R03399, EC 1.1.1.281). Catalysed by GDP-4-dehydro-6-deoxy-D-mannose reductase: KQP88_00690.

[Further reactions]
- UDP-glucose => UDP-glucuronate. UDP-glucose + H2O + 2 NAD+ <=> UDP-glucuronate + 2 NADH + 2 H+ (R00286, EC 1.1.1.22). Catalysed by UDPglucose 6-dehydrogenase: KQP88_25030, KQP88_11000.
- CDP-4-dehydro-6-deoxy-D-glucose => CDP-4-dehydro-3,6-dideoxy-D-glucose. CDP-4-dehydro-3,6-dideoxy-D-glucose + NAD+ + H2O <=> CDP-4-dehydro-6-deoxy-D-glucose + NADH + H+ (R03391, EC 1.17.1.1). Catalysed by CDP-4-dehydro-6-deoxyglucose reductase, E3: KQP88_01165.
- CDP-4-dehydro-6-deoxy-D-glucose => CDP-4-dehydro-3,6-dideoxy-D-glucose. CDP-4-dehydro-3,6-dideoxy-D-glucose + NADP+ + H2O <=> CDP-4-dehydro-6-deoxy-D-glucose + NADPH + H+ (R03392, EC 1.17.1.1). Catalysed by CDP-4-dehydro-6-deoxyglucose reductase, E3: KQP88_01165.
- D-Glucose 1-phosphate <=> UDP-glucose. UTP + D-Glucose 1-phosphate <=> Diphosphate + UDP-glucose (R00289, EC 2.7.7.9). Catalysed by UTP--glucose-1-phosphate uridylyltransferase: galU (KQP88_11005).
- N-Acetyl-alpha-D-glucosamine 1-phosphate => UDP-N-acetyl-alpha-D-glucosamine. UTP + N-Acetyl-alpha-D-glucosamine 1-phosphate <=> Diphosphate + UDP-N-acetyl-alpha-D-glucosamine (R00416, EC 2.7.7.23). Catalysed by bifunctional UDP-N-acetylglucosamine pyrophosphorylase / glucosamine-1-phosphate N-acetyltransferase: glmU (KQP88_25075).

[Other genes on the map]
- galE (KQP88_07280): UDP-glucose 4-epimerase GalE [K01784; EC 5.1.3.2]
- KQP88_21665: NAD-dependent epimerase/dehydratase family protein [K01784; EC 5.1.3.2]
- glf (KQP88_07290): UDP-galactopyranose mutase [K01854; EC 5.4.99.9]

[Modules complete in this genome]
- CMP-KDO biosynthesis, ribulose-5P => CMP-KDO (M00063)
- dTDP-L-Rha biosynthesis, Glc-1P => dTDP-L-Rha (M00793)
- UDP-L-FucNAc biosynthesis, UDP-GlcNAc => UDP-L-FucNAc (M00923)
- GDP-D-Rha4N biosynthesis, Fru-6P => GDP-D-Rha4N (M01006)
- UDP-QuiNAc biosynthesis, UDP-GlcNAc => UDP-QuiNAc (M01009)
- GDP-D-Rha biosynthesis, GDP-Man => GDP-D-Rha (M01018)
